# Benzoate degradation - Nocardioides sp. JS614
KEGG pathway nca00362
Organism: Nocardioides sp. JS614 (Prokaryotes > Bacteria > Actinomycetota > Nocardioides)
The steps and any description are KEGG's general ones. This genome's genes are matched to them by orthology.
Class: Metabolism > Xenobiotics biodegradation and metabolism

[Benzoate degradation, cyclohexanecarboxylic acid =>pimeloyl-CoA (module M00540, partly present)]
1. Cyclohexane-1-carboxylate => Cyclohexane-1-carbonyl-CoA. Cyclohexane-1-carboxylate + CoA + ATP <=> Cyclohexane-1-carbonyl-CoA + AMP + Diphosphate (R05620, EC 6.2.1.-). Catalysed by cyclohexanecarboxylate-CoA ligase: Noca_4296.
2. Cyclohexane-1-carbonyl-CoA => Cyclohex-1-ene-1-carbonyl-CoA. Cyclohexane-1-carbonyl-CoA + Acceptor <=> Cyclohex-1-ene-1-carbonyl-CoA + Reduced acceptor (R05619, EC 1.3.-.-). Catalysed by cyclohexanecarboxyl-CoA dehydrogenase: Noca_4298.
3. Cyclohex-1-ene-1-carbonyl-CoA => 2-Hydroxycyclohexane-1-carbonyl-CoA. Reaction R05600. No gene is listed for this step.
4. 2-Hydroxycyclohexane-1-carbonyl-CoA => 2-Oxocyclohexane-1-carbonyl-CoA. 2-Hydroxycyclohexane-1-carbonyl-CoA + NAD+ <=> 2-Oxocyclohexane-1-carbonyl-CoA + NADH + H+ (R05582, EC 1.1.1.-). Catalysed by 2-hydroxycyclohexanecarboxyl-CoA dehydrogenase: Noca_4297, Noca_3380.
5. 2-Oxocyclohexane-1-carbonyl-CoA => Pimeloyl-CoA. Reaction R05592. No gene is listed for this step.

[Catechol ortho-cleavage, catechol => 3-oxoadipate (module M00568, partly present)]
1. Catechol => cis,cis-Muconate. Catechol + Oxygen <=> cis,cis-Muconate (R00817, EC 1.13.11.1). Catalysed by catechol 1,2-dioxygenase: Noca_0836.
2. cis,cis-Muconate <=> (S)-5-Oxo-2,5-dihydrofuran-2-acetate. Reaction R06989. No gene is listed for this step.
3. (S)-5-Oxo-2,5-dihydrofuran-2-acetate <=> 2-Oxo-2,3-dihydrofuran-5-acetate (R06990, EC 5.3.3.4). Catalysed by muconolactone D-isomerase: Noca_0837.
4. 2-Oxo-2,3-dihydrofuran-5-acetate => 3-Oxoadipate. 2-Oxo-2,3-dihydrofuran-5-acetate + H2O <=> 3-Oxoadipate (R02991, EC 3.1.1.24). Catalysed by 3-oxoadipate enol-lactonase / 4-carboxymuconolactone decarboxylase: Noca_1011.

[Further reactions]
  Cyclohexane-1-carboxylate => trans-4-Hydroxycyclohexanecarboxylate. Cyclohexane-1-carboxylate + 2 Reduced ferredoxin + Oxygen + 2 H+ <=> trans-4-Hydroxycyclohexanecarboxylate + 2 Oxidized ferredoxin + H2O (R13327, EC 1.14.15.40). Catalysed by 3-phenylpropionate/trans-cinnamate dioxygenase ferredoxin reductase component: Noca_4282, Noca_0832, Noca_3355, Noca_2134, Noca_4849; ferredoxin, 2Fe-2S: Noca_0831.
  2-Hydroxy-2,4-pentadienoate => 4-Hydroxy-2-oxopentanoate. 2-Hydroxy-2,4-pentadienoate + H2O <=> 4-Hydroxy-2-oxopentanoate (R02601, EC 4.2.1.80). Catalysed by 2-keto-4-pentenoate hydratase: Noca_2779, Noca_2151, Noca_1651.
  4-Hydroxy-2-oxopentanoate => Acetaldehyde + Pyruvate. Acetaldehyde + Pyruvate <=> 4-Hydroxy-2-oxopentanoate (R00750, EC 4.1.3.39). Catalysed by 4-hydroxy 2-oxovalerate aldolase: Noca_1649, Noca_2149.
  Acetaldehyde <=> Acetyl-CoA. Acetaldehyde + CoA + NAD+ <=> Acetyl-CoA + NADH + H+ (R00228, EC 1.2.1.10). Catalysed by acetaldehyde dehydrogenase: Noca_1650, Noca_2150.
  gamma-Oxalocrotonate => 2-Hydroxy-2,4-pentadienoate. gamma-Oxalocrotonate <=> 2-Hydroxy-2,4-pentadienoate + CO2 (R02602, EC 4.1.1.77). Catalysed by 2-oxo-3-hexenedioate decarboxylase: Noca_2055.
  3-Oxoadipate => 3-Oxoadipyl-CoA. Succinyl-CoA + 3-Oxoadipate <=> Succinate + 3-Oxoadipyl-CoA (R02990, EC 2.8.3.6). Catalysed by 3-oxoadipate CoA-transferase, alpha subunit: Noca_1014; 3-oxoadipate CoA-transferase, beta subunit: Noca_1015.
  3-Oxoadipyl-CoA => Succinyl-CoA + Acetyl-CoA. Succinyl-CoA + Acetyl-CoA <=> CoA + 3-Oxoadipyl-CoA (R00829, EC 2.3.1.16). Catalysed by acetyl-CoA acyltransferase: Noca_2853.
  2-Carboxy-2,5-dihydro-5-oxofuran-2-acetate <=> 2-Oxo-2,3-dihydrofuran-5-acetate. 2-Carboxy-2,5-dihydro-5-oxofuran-2-acetate <=> 2-Oxo-2,3-dihydrofuran-5-acetate + CO2 (R03470, EC 4.1.1.44). Catalysed by 3-oxoadipate enol-lactonase / 4-carboxymuconolactone decarboxylase: Noca_1011.
  3-Hydroxypimeloyl-CoA => 3-Oxopimeloyl-CoA. 3-Hydroxypimeloyl-CoA + NAD+ <=> 3-Oxopimeloyl-CoA + NADH + H+ (R05305, EC 1.1.1.35). Catalysed by 3-hydroxyacyl-CoA dehydrogenase / enoyl-CoA hydratase / 3-hydroxybutyryl-CoA epimerase: Noca_4562.
  3-Oxopimeloyl-CoA => Glutaryl-CoA. 3-Oxopimeloyl-CoA + CoA <=> Glutaryl-CoA + Acetyl-CoA (R05586, EC 2.3.1.16). Catalysed by acetyl-CoA acyltransferase: Noca_2853.
  Glutaryl-CoA => Crotonoyl-CoA. Glutaryl-CoA + Electron-transferring flavoprotein <=> Crotonoyl-CoA + Reduced electron-transferring flavoprotein + CO2 (R02488, EC 1.3.8.6). Catalysed by glutaryl-CoA dehydrogenase: Noca_4292.
  Crotonoyl-CoA => (S)-3-Hydroxybutanoyl-CoA. (S)-3-Hydroxybutanoyl-CoA <=> Crotonoyl-CoA + H2O (R03026, EC 4.2.1.17). Catalysed by enoyl-CoA hydratase: Noca_1813, Noca_1521; 3-hydroxyacyl-CoA dehydrogenase / enoyl-CoA hydratase / 3-hydroxybutyryl-CoA epimerase: Noca_4562.
  (S)-3-Hydroxybutanoyl-CoA => Acetoacetyl-CoA. (S)-3-Hydroxybutanoyl-CoA + NADP+ <=> Acetoacetyl-CoA + NADPH + H+ (R01976, EC 1.1.1.157). Catalysed by 3-hydroxybutyryl-CoA dehydrogenase: Noca_1784, Noca_4074, Noca_4294, Noca_4392.
  Acetoacetyl-CoA => Acetyl-CoA. 2 Acetyl-CoA <=> CoA + Acetoacetyl-CoA (R00238, EC 2.3.1.16, 2.3.1.9). Catalysed by acetyl-CoA C-acetyltransferase: Noca_1371, Noca_1797, Noca_1828, Noca_4142, Noca_2734, Noca_2740, Noca_2764, Noca_2847, Noca_4563; acetyl-CoA acyltransferase: Noca_2853.
